Tetrahydrofolate interconversion in Leptospira biflexa serovar Patoc strain 'Patoc 1 (Paris)'

Class: One-carbon metabolism. Proteins placed by automatic annotation (unreviewed entries).

Member: methylenetetrahydrofolate reductase (NADH) (EC 1.5.1.54); methylenetetrahydrofolate reductase [NAD(P)H] (EC 1.5.1.20). Genes: metF (LEPBI_I3275, B0SQU3)
  (6S)-5-methyl-5,6,7,8-tetrahydrofolate + NAD(+) = (6R)-5,10-methylene-5,6,7,8-tetrahydrofolate + NADH + H(+) [RHEA:19821]
